Pathway: Glycine, serine and threonine metabolism - Acholeplasma brassicae
KEGG pathway abra00260
Organism: Acholeplasma brassicae (Prokaryotes > Bacteria > Mycoplasmatota > Acholeplasma)
Derived from the reference map by orthology, which does not show that the pathway is active here.
Class: Metabolism > Amino acid metabolism

Glycine cleavage system (module M00621, partly present):
(1) Glycine + Lipoylprotein <=> [Protein]-S8-aminomethyldihydrolipoyllysine + CO2 (R03425, EC 1.4.4.2). Catalysed by glycine cleavage system P protein (glycine dehydrogenase) subunit 1: gcvPA (BN85300380); glycine cleavage system P protein (glycine dehydrogenase) subunit 2: gcvPB (BN85300390).
(2) [Protein]-S8-aminomethyldihydrolipoyllysine + Tetrahydrofolate <=> Dihydrolipoylprotein + 5,10-Methylenetetrahydrofolate + Ammonia (R04125, EC 2.1.2.10). Catalysed by glycine cleavage system T protein (aminomethyltransferase): gcvT (BN85300360).
(3) Dihydrolipoylprotein => Lipoylprotein. Reaction R03815. No gene is listed for this step.
(4) From the substrate of step 2: Glycine + Tetrahydrofolate => Ammonia + 5,10-Methylenetetrahydrofolate. Glycine + Tetrahydrofolate + NAD+ <=> 5,10-Methylenetetrahydrofolate + Ammonia + CO2 + NADH + H+ (R01221, EC 1.4.1.27). Catalysed by glycine cleavage system P protein (glycine dehydrogenase) subunit 1: gcvPA; glycine cleavage system P protein (glycine dehydrogenase) subunit 2: gcvPB; glycine cleavage system T protein (aminomethyltransferase): gcvT; glycine cleavage system H protein: gcvH (BN85300370).

Further reactions:
  Glycine <=> L-Serine. 5,10-Methylenetetrahydrofolate + Glycine + H2O <=> Tetrahydrofolate + L-Serine (R00945, EC 2.1.2.1). Catalysed by glycine hydroxymethyltransferase: glyA (BN85302040).
  L-Serine => Pyruvate. L-Serine <=> Pyruvate + Ammonia (R00220, EC 4.3.1.17). Catalysed by L-serine dehydratase: sdaA (BN85312440).
  L-Threonine <=> Glycine. L-Threonine <=> Glycine + Acetaldehyde (R00751, EC 4.1.2.48). Catalysed by threonine aldolase: BN85311510.
  Glycine <=> L-Allothreonine. L-Allothreonine <=> Glycine + Acetaldehyde (R06171, EC 4.1.2.48). Catalysed by threonine aldolase: BN85311510.
  L-Serine => L-Tryptophan. L-Serine + Indoleglycerol phosphate <=> L-Tryptophan + D-Glyceraldehyde 3-phosphate + H2O (R02722, EC 4.2.1.20). Catalysed by tryptophan synthase beta chain: trpB (BN85300450).
  2-Phospho-D-glycerate <=> 3-Phospho-D-glycerate (R01518, EC 5.4.2.12). Catalysed by 2,3-bisphosphoglycerate-independent phosphoglycerate mutase: gpmI (BN85310440).
